Organism: Adhaeretor mobilis. Proteins placed by automatic annotation (unreviewed entries).

Sub-pathway: 7,8-dihydroneopterin triphosphate from GTP
Step 1 of 1: GTP cyclohydrolase I (EC 3.5.4.16). Genes: folE (HG15A2_18400, A0A517MUK5)
  GTP + H2O = 7,8-dihydroneopterin 3'-triphosphate + formate + H(+) [RHEA:17473]

Pathway: 7,8-dihydroneopterin triphosphate biosynthesis (cofactor biosynthesis) in Adhaeretor mobilis.
